Organism: Gymnopus androsaceus JB14. Proteins placed by automatic annotation (unreviewed entries).

Sub-pathway: malonyl-CoA from acetyl-CoA
Step 1 of 1: biotin carboxylase (EC 6.3.4.14); acetyl-CoA carboxylase (EC 6.4.1.2). Genes: BT96DRAFT_915448 (A0A6A4IBP7)
  N(6)-biotinyl-L-lysyl-[protein] + hydrogencarbonate + ATP = N(6)-carboxybiotinyl-L-lysyl-[protein] + ADP + phosphate + H(+) [RHEA:13501]
  hydrogencarbonate + acetyl-CoA + ATP = malonyl-CoA + ADP + phosphate + H(+) [RHEA:11308]

Pathway: malonyl-CoA biosynthesis (lipid metabolism) in Gymnopus androsaceus JB14.
